# Pyruvate metabolism - Streptomyces harbinensis
KEGG pathway shar00620
Organism: Streptomyces harbinensis (Prokaryotes > Bacteria > Actinomycetota > Streptomyces)
The steps and any description are KEGG's general ones. This genome's genes are matched to them by orthology.
Only part of this genome's gene assignments is listed here.
Class: Metabolism > Carbohydrate metabolism

Phosphate acetyltransferase-acetate kinase pathway, acetyl-CoA => acetate (module M00579, complete in this genome):
(1) Acetyl-CoA <=> Acetyl phosphate. Acetyl-CoA + Orthophosphate <=> CoA + Acetyl phosphate (R00230, EC 2.3.1.8). Catalysed by phosphate acetyltransferase: pta (HUT13_20985).
(2) Acetyl phosphate <=> Acetate. ATP + Acetate <=> ADP + Acetyl phosphate (R00315, EC 2.7.2.1). Catalysed by acetate kinase: HUT13_20980.

CAM (Crassulacean acid metabolism), dark (module M00168, complete in this genome):
(1) Phosphoenolpyruvate + CO2 => Oxaloacetate. Orthophosphate + Oxaloacetate <=> H2O + Phosphoenolpyruvate + CO2 (R00345, EC 4.1.1.31). Catalysed by phosphoenolpyruvate carboxylase: ppc (HUT13_08420).
(2) Oxaloacetate <=> (S)-Malate. (S)-Malate + NAD+ <=> Oxaloacetate + NADH + H+ (R00342, EC 1.1.1.37). Catalysed by malate dehydrogenase: HUT13_17315.

Further reactions:
  Pyruvate <=> Acetyl-CoA. 2 Reduced ferredoxin + Acetyl-CoA + CO2 + 2 H+ <=> 2 Oxidized ferredoxin + Pyruvate + CoA (R01196, EC 1.2.7.11). Catalysed by 2-oxoglutarate/2-oxoacid ferredoxin oxidoreductase subunit alpha: HUT13_09775; 2-oxoglutarate/2-oxoacid ferredoxin oxidoreductase subunit beta: HUT13_09780.
  Pyruvate + Thiamin diphosphate => 2-(alpha-Hydroxyethyl)thiamine diphosphate. Pyruvate + Thiamin diphosphate <=> 2-(alpha-Hydroxyethyl)thiamine diphosphate + CO2 (R00014, EC 1.2.4.1). Catalysed by pyruvate dehydrogenase E1 component: aceE (HUT13_06300), aceE (HUT13_07165).
  2-(alpha-Hydroxyethyl)thiamine diphosphate + Enzyme N6-(lipoyl)lysine <=> [Dihydrolipoyllysine-residue acetyltransferase] S-acetyldihydrolipoyllysine + Thiamin diphosphate (R03270, EC 1.2.4.1). Catalysed by pyruvate dehydrogenase E1 component: aceE.
  Enzyme N6-(dihydrolipoyl)lysine <=> Enzyme N6-(lipoyl)lysine. Enzyme N6-(dihydrolipoyl)lysine + NAD+ <=> Enzyme N6-(lipoyl)lysine + NADH + H+ (R07618, EC 1.8.1.4). Catalysed by dihydrolipoyl dehydrogenase: lpdA (HUT13_06285), lpdA (HUT13_12285).
  Pyruvate <=> Phosphoenolpyruvate. ATP + Pyruvate + Orthophosphate <=> AMP + Phosphoenolpyruvate + Diphosphate (R00206, EC 2.7.9.1). Catalysed by pyruvate, orthophosphate dikinase: HUT13_06920, HUT13_07925.
  Phosphoenolpyruvate => Pyruvate. ATP + Pyruvate <=> ADP + Phosphoenolpyruvate (R00200, EC 2.7.1.40). Catalysed by pyruvate kinase: pyk (HUT13_05335), pyk (HUT13_20975).
  Acetyl phosphate => Acetate. Acetyl phosphate + H2O <=> Acetate + Orthophosphate (R00317, EC 3.6.1.7). Catalysed by acylphosphatase: HUT13_21905.
  Acetate <=> Acetyl adenylate. ATP + Acetate <=> Diphosphate + Acetyl adenylate (R00316, EC 6.2.1.1). Catalysed by acetyl-CoA synthetase: acs (HUT13_12760).
  Acetyl adenylate <=> Acetyl-CoA. Acetyl adenylate + CoA <=> AMP + Acetyl-CoA (R00236, EC 6.2.1.1). Catalysed by acetyl-CoA synthetase: acs.
  Acetyl-CoA => Acetoacetyl-CoA. 2 Acetyl-CoA <=> CoA + Acetoacetyl-CoA (R00238, EC 2.3.1.9). Catalysed by acetyl-CoA C-acetyltransferase: HUT13_11700, HUT13_20725.
  Acetyl-CoA => (S)-Malate. (S)-Malate + CoA <=> Acetyl-CoA + H2O + Glyoxylate (R00472, EC 2.3.3.9). Catalysed by malate synthase: aceB (HUT13_23640).
  (S)-Malate <=> Pyruvate. (S)-Malate + NAD+ <=> Pyruvate + CO2 + NADH + H+ (R00214, EC 1.1.1.38). Catalysed by malate dehydrogenase (oxaloacetate-decarboxylating): HUT13_19330, HUT13_19990.
  Pyruvate => Acetate. Pyruvate + Ubiquinone + H2O <=> Acetate + Ubiquinol + CO2 (R03145, EC 1.2.5.1). Catalysed by pyruvate dehydrogenase (quinone): HUT13_02890, HUT13_07765.
  Acetyl-CoA => Malonyl-CoA. ATP + Acetyl-CoA + HCO3- <=> ADP + Orthophosphate + Malonyl-CoA (R00742, EC 6.4.1.2). Catalysed by acetyl-CoA/propionyl-CoA/long-chain acyl-CoA carboxylase, biotin carboxylase, biotin carboxyl carrier protein: HUT13_17775.
  Acetyl-CoA => alpha-Isopropylmalate. alpha-Isopropylmalate + CoA <=> Acetyl-CoA + 3-Methyl-2-oxobutanoic acid + H2O (R01213, EC 2.3.3.13). Catalysed by 2-isopropylmalate synthase: leuA (HUT13_08090), HUT13_21645.
  Phosphoenolpyruvate => Pyruvate. Nucleoside triphosphate + Pyruvate <=> NDP + Phosphoenolpyruvate (R02320, EC 2.7.1.40). Catalysed by pyruvate kinase: pyk.
  Oxaloacetate <=> Phosphoenolpyruvate. GTP + Oxaloacetate <=> GDP + Phosphoenolpyruvate + CO2 (R00431, EC 4.1.1.32). Catalysed by phosphoenolpyruvate carboxykinase (GTP): HUT13_17950.
  Oxaloacetate <=> Phosphoenolpyruvate. ITP + Oxaloacetate <=> IDP + Phosphoenolpyruvate + CO2 (R00726, EC 4.1.1.32). Catalysed by phosphoenolpyruvate carboxykinase (GTP): HUT13_17950.
  (S)-Malate <=> Fumarate. (S)-Malate <=> Fumarate + H2O (R01082, EC 4.2.1.2). Catalysed by fumarate hydratase, class I: HUT13_18105; fumarate hydratase, class II: HUT13_18110.
  Acetaldehyde <=> Acetate. Acetaldehyde + NAD+ + H2O <=> Acetate + NADH + H+ (R00710, EC 1.2.1.3). Catalysed by aldehyde dehydrogenase (NAD+): HUT13_17735.
  Ethanol <=> Acetaldehyde. Ethanol + NAD+ <=> Acetaldehyde + NADH + H+ (R00754, EC 1.1.1.1). Catalysed by alcohol dehydrogenase, propanol-preferring: HUT13_05215, HUT13_21595.
  (R)-S-Lactoylglutathione => (R)-Lactate. (R)-S-Lactoylglutathione + H2O <=> Glutathione + (R)-Lactate (R01736, EC 3.1.2.6). Catalysed by hydroxyacylglutathione hydrolase: HUT13_02515.

Modules complete in this genome:
  Phosphate acetyltransferase-acetate kinase pathway, acetyl-CoA => acetate (M00579)
  CAM (Crassulacean acid metabolism), dark (M00168)
